Organism: Clostridium scatologenes. Proteins placed by automatic annotation (unreviewed entries).

Sub-pathway: D-glyceraldehyde 3-phosphate and acetaldehyde from 2-deoxy-alpha-D-ribose 1-phosphate
Step 2 of 2: deoxyribose-phosphate aldolase (EC 4.1.2.4). Genes: deoC (CSCA_3783, A0A0E3K2L6)
  2-deoxy-D-ribose 5-phosphate = D-glyceraldehyde 3-phosphate + acetaldehyde [RHEA:12821]

Pathway: 2-deoxy-D-ribose 1-phosphate degradation (carbohydrate degradation) in Clostridium scatologenes.
